Protein lipoylation via endogenous pathway in Ananas comosus

Class: Protein modification. Proteins placed by automatic annotation (unreviewed entries).

Sub-pathway: protein N(6)-(lipoyl)lysine from octanoyl-[acyl-carrier-protein]
Step 2 of 2: lipoyl synthase (EC 2.8.1.8). Genes: LOC109720262 (A0A199W1Q4), LOC109704929 (A0A6P5EIM4), LOC109718640 (A0A6P5G495)
  [[Fe-S] cluster scaffold protein carrying a second [4Fe-4S](2+) cluster] + N(6)-octanoyl-L-lysyl-[protein] + 2 oxidized [2Fe-2S]-[ferredoxin] + 2 S-adenosyl-L-methionine + 4 H(+) = [[Fe-S] cluster scaffold protein] + N(6)-[(R)-dihydrolipoyl]-L-lysyl-[protein] + 4 Fe(3+) + 2 hydrogen sulfide + 2 5'-deoxyadenosine + 2 L-methionine + 2 reduced [2Fe-2S]-[ferredoxin] [RHEA:16585]

Not placed at a step:
Other members. Genes: LOC109724033 (A0A199V7P8), LOC109708375 (A0A6P5EQ84)
